Ethylene biosynthesis and signaling

Organism: Panicum hallii ("FIL2")
Source: Plant Reactome R-PHA-5225808

Inferred computationally, by protein orthology, from the curated rice pathway; names of forms and residue numbers follow that pathway's proteins.

Parent pathway: Hormone signaling, transport, and metabolism
Child pathways:
- Ethylene biosynthesis from methionine

Genes (sub-pathways included) (10): GQ55_2G275600, GQ55_2G275700, GQ55_3G103700, GQ55_3G137200, GQ55_5G385900, GQ55_5G401900, GQ55_5G511500, GQ55_7G255100, GQ55_9G068700, GQ55_9G102000